Organism: Trifolium pratense

Inferred computationally, by protein orthology, from the curated rice pathway; names of forms and residue numbers follow that pathway's proteins.

Steps (the source gives no order):

Step 1. 2-dehydro-3-deoxyphosphooctonate aldolase
Reaction: D-arabinose 5-phosphate + H2O + PEP -> 3-deoxy-D-manno-octulosonate 8-P + Pi
Takes place in: cytosol
Catalyst: Homologues of 2-dehydro-3-deoxyphosphooctonate aldolase (LOC_OS12G10784.1), 3-deoxy-8-phosphooctulonate synthase activity (EC 2.5.1.55)
Where:
  D-arabinose 5-phosphate = aldehydo-D-arabinose 5-phosphate
  PEP = phosphonatoenolpyruvate
  3-deoxy-D-manno-octulosonate 8-P = 8-phospho-3-deoxy-D-manno-oct-2-ulosonic acid
  Homologues of 2-dehydro-3-deoxyphosphooctonate aldolase (LOC_OS12G10784.1) = any of LOC123924785, Tp57577_TGAC_v2_gene29107

Step 2. 3-deoxy-manno-octulosonate cytidylyltransferase
Reaction: 3-deoxy-D-manno-octulosonate + CTP -> CMP-3-deoxy-D-manno-octulosonate + PPi
Takes place in: cytosol
Catalyst: LOC123895353, 3-deoxy-manno-octulosonate cytidylyltransferase activity (EC 2.7.7.38)
Where:
  3-deoxy-D-manno-octulosonate = keto-3-deoxy-D-manno-octulosonic acid
  CMP-3-deoxy-D-manno-octulosonate = CMP-3-deoxy-alpha-D-manno-octulosonic acid

Members (3): LOC123895353, LOC123924785, Tp57577_TGAC_v2_gene29107

Pathway: CMP-KDO biosynthesis II (from D-arabinose 5-phosphate)
Plant Reactome R-TPR-1119532; GO: purine deoxyribonucleotide biosynthetic process (GO:0009153)

Parent pathway: Carbohydrate metabolism